Organism: Saccharum spontaneum
Source: MapMan bin assignment (PLAZA 5.0)

Cysteine desulfurase (2):
Sspon.02G0038730-2C, Sspon.02G0038730-1B

Scaffold protein (7):
Sspon.03G0009700-2B, Sspon.03G0009700-4D, Sspon.03G0009700-2P, Sspon.03G0009700-3C, Sspon.03G0009700-1P, Sspon.03G0009700-3P, Sspon.03G0009700-1A

Frataxin (7):
Sspon.03G0005270-1A, Sspon.03G0005270-3D, Sspon.06G0001520-1A, Sspon.06G0001520-2D, Sspon.06G0021060-1B, Sspon.06G0021070-1B, Sspon.06G0028160-1C

Factor (2):
Sspon.01G0038720-2C, Sspon.01G0038720-1B

Adrenodoxin (7):
Sspon.08G0012400-2B, Sspon.02G0014010-2B, Sspon.02G0014010-3C, Sspon.02G0037620-1B, Sspon.08G0012400-3C, Sspon.02G0055010-1C, Sspon.02G0014010-1A

Adrenodoxin oxidoreductase (4):
Sspon.04G0012700-1A, Sspon.04G0012700-1P, Sspon.04G0012700-2D, Sspon.04G0026790-1B

MapMan bin: Coenzyme metabolism > iron-sulfur cluster assembly machinery > mitochondrial ISC system > assembly phase
Identifier: 7.11.2.1
Parent bin: Coenzyme metabolism > iron-sulfur cluster assembly machinery > mitochondrial ISC system
Child terms with annotated genes: Coenzyme metabolism > iron-sulfur cluster assembly machinery > mitochondrial ISC system > assembly phase > cysteine desulfurase (NFS1) (2); Coenzyme metabolism > iron-sulfur cluster assembly machinery > mitochondrial ISC system > assembly phase > scaffold protein (ISU) (7); Coenzyme metabolism > iron-sulfur cluster assembly machinery > mitochondrial ISC system > assembly phase > frataxin (7); Coenzyme metabolism > iron-sulfur cluster assembly machinery > mitochondrial ISC system > assembly phase > assembly factor (ISD11) (2); Coenzyme metabolism > iron-sulfur cluster assembly machinery > mitochondrial ISC system > assembly phase > adrenodoxin (7); Coenzyme metabolism > iron-sulfur cluster assembly machinery > mitochondrial ISC system > assembly phase > adrenodoxin oxidoreductase (4)
